FAD biosynthesis in Terriglobus roseus DSM 18391

Class: Cofactor biosynthesis. Proteins placed by automatic annotation (unreviewed entries).

Sub-pathway: FAD from FMN
Step 1 of 1: FAD synthase (EC 2.7.7.2); riboflavin kinase (EC 2.7.1.26). Genes: Terro_3782 (I3ZL74)
  FMN + ATP + H(+) = FAD + diphosphate [RHEA:17237]
  riboflavin + ATP = FMN + ADP + H(+) [RHEA:14357]
